Drug metabolism - other enzymes - Natator depressus (flatback sea turtle)
KEGG pathway nds00983
Organism: Natator depressus (flatback sea turtle) (Eukaryotes > Animals > Reptiles > Testudines)
The steps and any description are KEGG's general ones. This genome's genes are matched to them by orthology.
Only part of this genome's gene assignments is listed here.
Class: Metabolism > Xenobiotics biodegradation and metabolism

[Reactions]
* Capecitabine (JAN/USP/INN) => 5'-Deoxy-5-fluorocytidine. Capecitabine + H2O <=> 5'-Deoxy-5-fluorocytidine + 1-Pentanol + CO2 (R08220, EC 3.1.1.1). Catalysed by carboxylesterase 1: 141996605; carboxylesterase 2: 141996606.
* 5'-Deoxy-5-fluorocytidine => Doxifluridine (JP19/INN). 5'-Deoxy-5-fluorocytidine + H2O <=> 5'-Deoxy-5-fluorouridine + Ammonia (R08221, EC 3.5.4.5). Catalysed by cytidine deaminase: CDA (142000698).
* Doxifluridine (JP19/INN) => Fluorouracil (JP19/USP/INN). 5'-Deoxy-5-fluorouridine + Orthophosphate <=> 5-FU + 5-Deoxyribose-1-phosphate (R08222, EC 2.4.2.4). Catalysed by thymidine phosphorylase: TYMP (141987722).
* Fluorouracil (JP19/USP/INN) => 5,6-Dihydro-5-fluorouracil. 5-FU + NADPH + H+ <=> 5,6-Dihydro-5-fluorouracil + NADP+ (R08226, EC 1.3.1.2). Catalysed by dihydropyrimidine dehydrogenase (NADP+): DPYD (141992336).
* alpha-Fluoro-beta-ureidopropionic acid => alpha-Fluoro-beta-alanine. alpha-Fluoro-beta-ureidopropionic acid + H2O <=> alpha-Fluoro-beta-alanine + CO2 + Ammonia (R08228, EC 3.5.1.6). Catalysed by beta-ureidopropionase: UPB1 (141999483).
* Fluorouracil (JP19/USP/INN) <=> 5-Fluorouridine. 5-FU + alpha-D-Ribose 1-phosphate <=> 5-Fluorouridine + Orthophosphate (R08229, EC 2.4.2.3). Catalysed by uridine phosphorylase: UPP1 (141982830), UPP2 (141995577).
* 5-Fluorouridine => 5-Fluorouridine monophosphate. 5-Fluorouridine + ATP <=> 5-Fluorouridine monophosphate + ADP (R08232, EC 2.7.1.48). Catalysed by uridine kinase: 141984317, UCK2 (141992183), UCKL1 (141997225), UCK1 (141999877).
* 5-Fluorouridine monophosphate => 5-Fluorouridine diphosphate. ATP + 5-Fluorouridine monophosphate <=> ADP + 5-Fluorouridine diphosphate (R11891, EC 2.7.4.14). Catalysed by UMP-CMP kinase: CMPK1 (141992545).
* 5-Fluorouridine diphosphate => 5-Fluorodeoxyuridine diphosphate. 5-Fluorodeoxyuridine diphosphate + Thioredoxin disulfide + H2O <=> 5-Fluorouridine diphosphate + Thioredoxin (R11893, EC 1.17.4.1). Catalysed by ribonucleoside-diphosphate reductase subunit M1: RRM1 (141980888); ribonucleoside-diphosphate reductase subunit M2: RRM2B (141981308), RRM2 (141983800).
* 5-Fluorodeoxyuridine diphosphate => 5-Fluorodeoxyuridine triphosphate. ATP + 5-Fluorodeoxyuridine diphosphate <=> ADP + 5-Fluorodeoxyuridine triphosphate (R11895, EC 2.7.4.6). Catalysed by nucleoside-diphosphate kinase: NME6 (141980994), NME4 (141995017), NME3 (141995052), 141997977, NME1 (141997979), NME7 (141999836).
* 5-Fluorodeoxyuridine triphosphate => 5-Fluorodeoxyuridine monophosphate. 5-Fluorodeoxyuridine triphosphate + H2O <=> 5-Fluorodeoxyuridine monophosphate + Diphosphate (R11896, EC 3.6.1.23). Catalysed by dUTP diphosphatase: DUT (141995280).
* 5-Fluorodeoxyuridine monophosphate => 5-Fluorodeoxyuridine diphosphate. ATP + 5-Fluorodeoxyuridine monophosphate <=> ADP + 5-Fluorodeoxyuridine diphosphate (R11892, EC 2.7.4.14). Catalysed by UMP-CMP kinase: CMPK1.
* 5-Fluorouridine diphosphate => 5-Fluorouridine triphosphate. ATP + 5-Fluorouridine diphosphate <=> ADP + 5-Fluorouridine triphosphate (R11894, EC 2.7.4.6). Catalysed by nucleoside-diphosphate kinase: NME6, NME4, NME3, 141997977, NME1, NME7.
* Fluorouracil (JP19/USP/INN) <=> Floxuridine (USP/INN). 5-FU + 2-Deoxy-D-ribose 1-phosphate <=> 5-Fluorodeoxyuridine + Orthophosphate (R08230, EC 2.4.2.4). Catalysed by thymidine phosphorylase: TYMP.
* Floxuridine (USP/INN) => 5-Fluorodeoxyuridine monophosphate. 5-Fluorodeoxyuridine + ATP <=> 5-Fluorodeoxyuridine monophosphate + ADP (R08233, EC 2.7.1.21). Catalysed by thymidine kinase: TK2 (141996617), TK1 (141998149).
* Fluorouracil (JP19/USP/INN) => 5-Fluorouridine monophosphate. 5-FU + 5-Phospho-alpha-D-ribose 1-diphosphate <=> 5-Fluorouridine monophosphate + Diphosphate (R08231, EC 2.4.2.10). Catalysed by uridine monophosphate synthetase: UMPS (141995778).
* Mercaptopurine (INN) => 6-Thiourate. 6-Mercaptopurine + 2 H2O + 2 Oxygen <=> 6-Thiourate + 2 Hydrogen peroxide (R08235, EC 1.17.3.2). Catalysed by xanthine dehydrogenase/oxidase: XDH (141985233).
* Mercaptopurine (INN) => 6-Methylmercaptopurine. 6-Mercaptopurine + S-Adenosyl-L-methionine <=> 6-Methylmercaptopurine + S-Adenosyl-L-homocysteine (R08236, EC 2.1.1.67). Catalysed by thiopurine S-methyltransferase: TPMT (141982592).
* 6-Methylmercaptopurine => 6-Methylthiopurine 5'-monophosphate ribonucleotide. 6-Methylmercaptopurine + 5-Phospho-alpha-D-ribose 1-diphosphate <=> 6-Methylthiopurine 5'-monophosphate ribonucleotide + Diphosphate (R08238, EC 2.4.2.8). Catalysed by hypoxanthine phosphoribosyltransferase: HPRT1 (141993268).
* Mercaptopurine (INN) => 6-Thioinosine-5'-monophosphate. 6-Mercaptopurine + 5-Phospho-alpha-D-ribose 1-diphosphate <=> 6-Thioinosine-5'-monophosphate + Diphosphate (R08237, EC 2.4.2.8). Catalysed by hypoxanthine phosphoribosyltransferase: HPRT1.
* 6-Thioinosine-5'-monophosphate => 6-Methylthiopurine 5'-monophosphate ribonucleotide. 6-Thioinosine-5'-monophosphate + S-Adenosyl-L-methionine <=> 6-Methylthiopurine 5'-monophosphate ribonucleotide + S-Adenosyl-L-homocysteine (R08239, EC 2.1.1.67). Catalysed by thiopurine S-methyltransferase: TPMT.
* 6-Thioxanthine 5'-monophosphate => 6-Thioguanosine monophosphate. 6-Thioxanthine 5'-monophosphate + ATP + L-Glutamine + H2O <=> 6-Thioguanosine monophosphate + AMP + Diphosphate + L-Glutamate (R08244, EC 6.3.5.2). Catalysed by GMP synthase (glutamine-hydrolysing): GMPS (141993896).
* 6-Thioguanosine monophosphate => 6-Methylthioguanosine monophosphate. 6-Thioguanosine monophosphate + S-Adenosyl-L-methionine <=> 6-Methylthioguanosine monophosphate + S-Adenosyl-L-homocysteine (R08246, EC 2.1.1.67). Catalysed by thiopurine S-methyltransferase: TPMT.
* 6-Mercaptopurine ribonucleoside triphosphate => 6-Thioinosine-5'-monophosphate. 6-Mercaptopurine ribonucleoside triphosphate + H2O <=> 6-Thioinosine-5'-monophosphate + Diphosphate (R08243, EC 3.6.1.66). Catalysed by XTP/dITP diphosphohydrolase: ITPA (141988584).
* Tioguanine (INN) => 6-Thioguanosine monophosphate. Thioguanine + 5-Phospho-alpha-D-ribose 1-diphosphate <=> 6-Thioguanosine monophosphate + Diphosphate (R08245, EC 2.4.2.8). Catalysed by hypoxanthine phosphoribosyltransferase: HPRT1.
* N-Acetylisoniazid => Isonicotinic acid + Acetylhydrazine. N-Acetylisoniazid + H2O <=> Acetylhydrazine + Isonicotinic acid (R08249, EC 3.1.1.1). Catalysed by carboxylesterase 1: 141996605.
* Hepatotoxins => R-S-Glutathione. Hepatotoxins + Glutathione <=> R-S-Glutathione (R11905, EC 2.5.1.18). Catalysed by glutathione S-transferase P: GSTP1 (141989895).
* Isoniazid (JP19/USP/INN) => Hydrazine + Isonicotinic acid. Isoniazid + H2O <=> Isonicotinic acid + Hydrazine (R08251, EC 3.1.1.1). Catalysed by carboxylesterase 1: 141996605.
* Irinotecan (INN) => SN-38. Irinotecan + H2O <=> SN-38 + 1,4'-Bipiperidine-1'-carboxylic acid (R08255, EC 3.1.1.1). Catalysed by carboxylesterase 1: 141996605; carboxylesterase 2: 141996606.
* SN-38 => SN38 glucuronide. SN-38 + UDP-glucuronate <=> SN38 glucuronide + UDP (R08259, EC 2.4.1.17). Catalysed by glucuronosyltransferase: 141986069.
* SN38 glucuronide => SN-38. SN38 glucuronide + H2O <=> SN-38 + D-Glucuronate (R08260, EC 3.2.1.31). Catalysed by beta-glucuronidase: GUSB (142000364).
* NPC => SN-38. NPC + H2O <=> SN-38 + 4-Amino-1-piperidinecarboxylic acid (R08258, EC 3.1.1.1). Catalysed by carboxylesterase 1: 141996605; carboxylesterase 2: 141996606.
